3-deoxy-D-manno-octulosonate biosynthesis in Segatella baroniae F0067

Class: Carbohydrate biosynthesis. Proteins placed by automatic annotation (unreviewed entries).

Sub-pathway: 3-deoxy-D-manno-octulosonate from D-ribulose 5-phosphate
Step 2 of 3: 3-deoxy-8-phosphooctulonate synthase (EC 2.5.1.55). Genes: kdsA (HMPREF9135_0863, U2QHQ0)
  D-arabinose 5-phosphate + phosphoenolpyruvate + H2O = 3-deoxy-alpha-D-manno-2-octulosonate-8-phosphate + phosphate [RHEA:14053]
